Cysteine Metabolism in Thorsellia anophelis DSM 18579
Subsystem of EMBL GEMs Thorsellia anophelis DSM 18579, a genome-scale metabolic model of Thorsellia anophelis DSM 18579. It holds 14 reactions and 16 genes.
The model file names no subsystems; reactions are grouped by the subsystem or pathway that their identifiers have in BiGG, VMH, KEGG or MetaCyc, so a group may be only a fragment of its pathway.

1. Alanyl aminopeptidase (cys-gly), EC 3.4.13.18
   Cys-Gly + H2O → L-Cysteine + Glycine  (cytosol)
   Genes: WP_093317016.1 or WP_093318013.1 or WP_093318482.1 or WP_093319280.1 or WP_093321426.1

2. Cysteine Desulfhydrase, EC 4.4.1.8
   L-Cysteine + H2O → Hydrogen sulfide + Ammonium + Pyruvate  (cytosol)
   Genes: WP_093317477.1 or WP_093321187.1

3. Cysteine synthase, EC 2.5.1.65
   O-Acetyl-L-serine + Hydrogen sulfide → Acetate + L-Cysteine + H+  (cytosol)
   Genes: WP_093318667.1

4. Cysteine desulfurase
   L-Cysteine → L-Alanine + Sulfur  (cytosol)
   Genes: WP_093318482.1

5. D-cysteine desulfhydrase, EC 4.4.1.15
   D-Cysteine + H2O → Hydrogen sulfide + Ammonium + Pyruvate  (cytosol)
   Genes: WP_093317477.1

6. Sulfate adenyltransferase, EC 2.7.7.4
   ATP + GTP + H2O + Sulfate → Adenosine 5'-phosphosulfate + GDP + Phosphate + Diphosphate  (cytosol)
   Genes: WP_093320973.1

7. Adenylyl-sulfate kinase, EC 2.7.1.25
   Adenosine 5'-phosphosulfate + ATP → ADP + H+ + 3'-Phosphoadenylyl sulfate  (cytosol)

8. Phosphoadenylyl-sulfate reductase (thioredoxin), EC 1.8.4.8
   3'-Phosphoadenylyl sulfate + Reduced thioredoxin → 2 H+ + Adenosine 3',5'-bisphosphate + Sulfite + Oxidized thioredoxin  (cytosol)
   Genes: WP_093317677.1

9. 3',5'-bisphosphate nucleotidase, EC 3.1.3.7
   H2O + Adenosine 3',5'-bisphosphate → AMP + Phosphate  (cytosol)
   Genes: WP_093318085.1

10. Sulfite reductase  NADPH2, EC 1.8.1.2
   5 H+ + 3 NADPH + Sulfite → 3 H2O + Hydrogen sulfide + 3 NADP+  (cytosol)
   Genes: WP_093317174.1

11. Phosphoadenylyl-sulfate reductase (glutaredoxin), EC 1.8.4.8
   Glutaredoxin (reduced) + 3'-Phosphoadenylyl sulfate → Glutaredoxin (oxidized) + 2 H+ + Adenosine 3',5'-bisphosphate + Sulfite  (cytosol)
   Genes: WP_093317867.1 or WP_093318962.1

12. Serine O-acetyltransferase, EC 2.3.1.30
   Acetyl-CoA + L-Serine ⇌ O-Acetyl-L-serine + CoA  (cytosol)
   Genes: WP_093320299.1

13. O-acetyl-L-serine sulfhydrylase, EC 2.5.1.47
   O-Acetyl-L-serine + Thiosulfate → Acetate + S-Sulfo-L-cysteine  (cytosol)
   Genes: WP_093317985.1

14. S-sulfo-L-cysteine sulfite lyase
   2 Reduced glutathione + S-Sulfo-L-cysteine → L-Cysteine + Oxidized glutathione + H+ + Sulfite  (cytosol)

Genes: WP_093317016.1, WP_093318013.1, WP_093318482.1, WP_093319280.1, WP_093321426.1, WP_093318085.1, WP_093317477.1, WP_093321187.1, WP_093318667.1, WP_093317677.1, WP_093317867.1, WP_093318962.1, WP_093320973.1, WP_093320299.1, WP_093317985.1, WP_093317174.1